EMBL GEMs Flavobacterium aquatile LMG 4008: Arginine and proline metabolism
Organism: Flavobacterium aquatile LMG 4008
14 reactions and 14 genes.
The model file names no subsystems; reactions are grouped by the subsystem or pathway that their identifiers have in BiGG, VMH, KEGG or MetaCyc, so a group may be only a fragment of its pathway.

- N2-Acetyl-L-ornithine + 2-Oxoglutarate <=> N-Acetyl-L-glutamate 5-semialdehyde + L-Glutamate in the cytosol. Acetylornithine transaminase (EC 2.6.1.11), encoded by WP_052087614.1.
- N-Acetyl-L-glutamate 5-semialdehyde + H2O => Acetate + L-Glutamate 5-semialdehyde in the cytosol. N-acetylornithine deacetylase, no gene assigned.
- L-Glutamate 5-semialdehyde => 1-Pyrroline-5-carboxylate + H+ + H2O in the cytosol. L-glutamate 5-semialdehyde dehydratase (spontaneous), spontaneous (no gene).
- 1-Pyrroline-5-carboxylate + 2 H2O + NAD+ => L-Glutamate + H+ + NADH in the cytosol. 1-pyrroline-5-carboxylate dehydrogenase (EC 1.5.1.12), encoded by WP_035123296.1 or WP_035127202.1.
- Acetyl-CoA + L-Glutamate => N-Acetyl-L-glutamate + CoA + H+ in the cytosol. N-acetylglutamate synthase (EC 2.3.1.1), encoded by WP_035123884.1.
- 1-Pyrroline-5-carboxylate + 2 H+ + NADPH => NADP+ + L-Proline in the cytosol. Pyrroline-5-carboxylate reductase (EC 1.5.1.2), encoded by WP_035125986.1.
- FAD + L-Proline => 1-Pyrroline-5-carboxylate + FADH2 + H+ in the cytosol. Proline dehydrogenase (EC 1.5.99.8), encoded by WP_035127202.1.
- H2O + L-Prolinylglycine => Glycine + L-Proline in the cytosol. Aminopeptidase (pro-gly), encoded by WP_035124298.1 or WP_035127489.1 or WP_035128362.1.
- L-Arginine + H+ => Agmatine + CO2 in the cytosol. Arginine decarboxylase (EC 4.1.1.19), encoded by WP_035127186.1.
- Agmatine + H2O => Putrescine + Urea in the cytosol. Agmatinase (EC 3.5.3.11), encoded by WP_035123630.1.
- 2-Oxoglutarate + Putrescine => 4-Aminobutanal + L-Glutamate in the cytosol. Putrescine Transaminase (EC 2.6.1.82), no gene assigned.
- 4-Aminobutanal + H2O + NAD+ => 4-Aminobutanoate + 2 H+ + NADH in the cytosol. Aminobutyraldehyde dehydrogenase (EC 1.2.1.3), encoded by WP_035128668.1.
- 2 ATP + L-Glutamine + H2O + Bicarbonate => 2 ADP + Carbamoyl phosphate + L-Glutamate + 2 H+ + Phosphate in the cytosol. Carbamoyl-phosphate synthase (glutamine-hydrolysing) (EC 6.3.5.5), encoded by WP_035124046.1 or WP_035125682.1 or (WP_035124046.1 and WP_035125682.1).
- 2-Oxoglutarate + Ornithine => L-Glutamate + L-Glutamate 5-semialdehyde in the cytosol. Ornithine transaminase (EC 2.6.1.13), encoded by WP_035126163.1 or WP_052087614.1.